Dimethylallyl diphosphate biosynthesis in Candidatus Pseudoramibacter fermentans

Class: Isoprenoid biosynthesis. Proteins placed by automatic annotation (unreviewed entries).

Sub-pathway: dimethylallyl diphosphate from (2E)-4-hydroxy-3-methylbutenyl diphosphate
Step 1 of 1: 4-hydroxy-3-methylbut-2-enyl diphosphate reductase (EC 1.17.7.4). Genes: ispH (FRC53_04275, A0A6L5GRW6)
  dimethylallyl diphosphate + 2 oxidized [2Fe-2S]-[ferredoxin] + H2O = (2E)-4-hydroxy-3-methylbut-2-enyl diphosphate + 2 reduced [2Fe-2S]-[ferredoxin] + 2 H(+) [RHEA:24825]
  isopentenyl diphosphate + 2 oxidized [2Fe-2S]-[ferredoxin] + H2O = (2E)-4-hydroxy-3-methylbut-2-enyl diphosphate + 2 reduced [2Fe-2S]-[ferredoxin] + 2 H(+) [RHEA:24488]
